ADP-L-glycero-beta-D-manno-heptose biosynthesis in Thalassobaculum litoreum DSM 18839

Class: Nucleotide-sugar biosynthesis. Proteins placed by automatic annotation (unreviewed entries).

Sub-pathway: ADP-L-glycero-beta-D-manno-heptose from D-glycero-beta-D-manno-heptose 7-phosphate
Step 1 of 4: D-glycero-beta-D-manno-heptose-7-phosphate kinase (EC 2.7.1.167); D-glycero-beta-D-manno-heptose 1-phosphate adenylyltransferase (EC 2.7.7.70). Genes: hldE (SAMN05660686_03253, A0A8G2EZ34)
  D-glycero-beta-D-manno-heptose 7-phosphate + ATP = D-glycero-beta-D-manno-heptose 1,7-bisphosphate + ADP + H(+) [RHEA:27473]
  D-glycero-beta-D-manno-heptose 1-phosphate + ATP + H(+) = ADP-D-glycero-beta-D-manno-heptose + diphosphate [RHEA:27465]
Step 4 of 4: ADP-glyceromanno-heptose 6-epimerase (EC 5.1.3.20). Genes: hldD (SAMN05660686_01027, A0A8G2BF99)
  ADP-D-glycero-beta-D-manno-heptose = ADP-L-glycero-beta-D-manno-heptose [RHEA:17577]
